Organism: Calotropis gigantea
Source: CgiganteaCyc enzyme list, placed on PMN pathways by enzyme name (computationally predicted pathway/genome database)

Reaction steps:
1. 1-palmitoyl-2-linoleoyl-phosphatidylcholine + a reduced [NADPH-hemoprotein reductase] + dioxygen => 1-palmitoyl-2-vernoloyl-phosphatidylcholine + an oxidized [NADPH-hemoprotein reductase] + H2O (EC 1.14.14.M33)
   enzyme: linoleate epoxidase, encoded by CAL_G010922, CAL_G002874

Genes (2): CAL_G010922, CAL_G002874

The pathway described above is: vernolate biosynthesis II

Identifier: PWY-7634
Synonyms: vernolic acid biosynthesis II
Pathway class: Vernolate Biosynthesis
Linked pathways: a [glycerolipid]-linoleate -> linoleate biosynthesis I (plants)
Expected taxonomic range: Viridiplantae
Expected taxonomic range: Viridiplantae
References: PMID 8267615, 8489257, 11842164, 9572738

Summary (from the reference record of this pathway):
General Background Vernolate (vernolic acid) is an unusual fatty acid with an 18-carbon chain that contains a cis double bond at position 9 and an epoxy group at positions 12-13. This unusual fatty acid is found in high concentration (from 60 up to 75%) in seed oils of several Asteraceae genera, including Stokesia, Vernonia, and Crepis [PMID 7033990], as well as certain Euphorbiaceae species such as Euphorbia lagascae and Bernardia pulchella. Small amount of vernolate and related epoxy fatty acids are also found in Avena sativa (white oat) [PMID 18707115]. Epoxy fatty acids are valuable products and are widely used as plastisizers. The ability of the epoxy group to crosslink makes vernolate-containing oils useful in adhesives and coating materials such as paint. It can also be used as a precursor of monomeric components of nylon-11 and nylon-12. Several types of enzymes have been reported to catalyze the synthesis of vernolate from linoleate. In Crepis palaestina a fatty acid desaturase-like enzyme is responsible for the epoxidation (see vernolate biosynthesis I) [PMID 9572738]. In the plant Euphorbia lagascae two different enzymes have been described - a peroxygenase that can epoxidize free linoleate to generate vernolate [PMID 8267615, 21784965] (see vernolate biosynthesis III), and a cytochrome P450 enzyme (this pathway). About This Pathway The cytochrome P450 has been reported to act on linoleate bound to phosphatidylcholine [PMID 8489257] as well as on free linoleate [PMID 8267615]. A cDNA encoding the enzyme, CYP726A1, was isolated from Euphorbia lagascae and heterologously expressed in yeast, confirming its proposed activity [PMID 11842164]. Its epoxygenase activity was demonstrated in an in vitro enzyme assay with the labeled substrate sn-1-palmitoyl-sn-2-[1[14C]linoleoyl-phosphatidylcholine. The epoxygenase activity was also demonstrated in an in vivo assay of the transgenic yeast cells when the growth medium was supplied with either linoleate or α-linolenate [PMID 11842164].
